Organism: Brassica rapa
Source: MapMan bin assignment (PLAZA 5.0)

Genes assigned to this bin (2):
- BraA01t01550Z
- BraA03t14626Z

MapMan bin: Amino acid metabolism > biosynthesis > glutamate family > glutamate-derived amino acids > arginine > argininosuccinate synthetase
Identifier: 4.1.1.1.2.3
Parent bin: Amino acid metabolism > biosynthesis > glutamate family > glutamate-derived amino acids > arginine
